# Teichoic acid biosynthesis - Aquipseudomonas campi
KEGG pathway pcam00552
Organism: Aquipseudomonas campi (Prokaryotes > Bacteria > other Gammaproteobacteria > Aquipseudomonas)
Projected from a reference pathway through KEGG orthologs, so not all of it need apply to this organism.
Class: Metabolism > Glycan biosynthesis and metabolism

[Reactions]
di-trans,poly-cis-Undecaprenyl diphosphate => di-trans,poly-cis-Undecaprenyl phosphate. di-trans,poly-cis-Undecaprenyl diphosphate + H2O <=> di-trans,poly-cis-Undecaprenyl phosphate + Orthophosphate (R05627, EC 3.6.1.27). Catalysed by undecaprenyl-diphosphatase: HNE05_08310.
UDP-N-acetyl-alpha-D-glucosamine => UDP-2-acetamido-4-dehydro-2,6-dideoxyglucose. UDP-N-acetyl-alpha-D-glucosamine <=> UDP-2-acetamido-4-dehydro-2,6-dideoxyglucose + H2O (R10266, EC 4.2.1.135). Catalysed by UDP-N-acetylglucosamine 4,6-dehydratase: HNE05_04495.
